DUMP biosynthesis in Paramicrobacterium humi

Class: Pyrimidine metabolism. Proteins placed by automatic annotation (unreviewed entries).

Sub-pathway: dUMP from dCTP
Step 1 of 1: dCTP deaminase (dUMP-forming) (EC 3.5.4.30). Genes: dcd (SAMN04489806_1682, A0A1H4LWU0)
  dCTP + 2 H2O = dUMP + NH4(+) + diphosphate [RHEA:19205]

Sub-pathway: dUMP from dCTP (dUTP route)
Step 2 of 2: dUTP diphosphatase (EC 3.6.1.23). Genes: dut (SAMN04489806_2852, A0A1H4QLK4)
  dUTP + H2O = dUMP + diphosphate + H(+) [RHEA:10248]
